D-gluconate degradation in Leishmania braziliensis

Class: Carbohydrate acid metabolism. Proteins placed by automatic annotation (unreviewed entries).

Member: gluconokinase (EC 2.7.1.12). Genes: LBRM_28_1170 (A4HGF4)
  D-gluconate + ATP = 6-phospho-D-gluconate + ADP + H(+) [RHEA:19433]
